# Integrated stress response (ISR) signaling pathway - Eublepharis macularius (Leopard gecko)
KEGG pathway emc04156
Organism: Eublepharis macularius (Leopard gecko) (Eukaryotes > Animals > Reptiles > Squamata)
Projected from a reference pathway through KEGG orthologs, so not all of it need apply to this organism.
Class: Cellular Processes > Cell growth and death

## Genes
EIF2S1 (129325143): eukaryotic translation initiation factor 2 subunit 1 [K03237]
EIF2S2 (129330553): translation initiation factor 2 subunit 2 [K03238]
EIF2B1 (129341553): translation initiation factor eIF-2B subunit alpha [K03239]
EIF2B5 (129332623): translation initiation factor eIF-2B subunit epsilon [K03240]
EIF2B3 (129330943): translation initiation factor eIF-2B subunit gamma [K03241]
EIF2S3 (129325878): translation initiation factor 2 subunit 3 [K03242]
EIF2B4 (129337828): translation initiation factor eIF-2B subunit delta [K03680]
EIF2B2 (129323647): translation initiation factor eIF-2B subunit beta [K03754]
HSPA9 (129326709): stress-70 protein, mitochondrial [K04043]
HSPD1 (129323739): 60 kDa heat shock protein, mitochondrial [K04077; EC 5.6.1.7]
129323905: heat shock protein HSP 90-alpha [K04079]
129324017: heat shock protein HSP 90-alpha-like [K04079]
HSP90AB1 (129328647): heat shock protein HSP 90-beta [K04079]
ATF4 (129336139): cyclic AMP-dependent transcription factor ATF-4 [K04374]
DDIT3 (129345967): DNA damage-inducible transcript 3 [K04452]
129325179: tumor necrosis factor receptor superfamily member 10A-like isoform X1 [K04722]
TNFRSF10B (129342362): tumor necrosis factor receptor superfamily member 10B [K04722]
PPP1CA (129323844): serine/threonine-protein phosphatase PP1-alpha catalytic subunit [K06269; EC 3.1.3.16]
PPP1CB (129329374): serine/threonine-protein phosphatase PP1-beta catalytic subunit [K06269; EC 3.1.3.16]
PPP1CC (129341454): serine/threonine-protein phosphatase PP1-gamma catalytic subunit [K06269; EC 3.1.3.16]
MTOR (129344458): serine/threonine-protein kinase mTOR isoform X1 [K07203; EC 2.7.11.1]
RPTOR (129328073): regulatory-associated protein of mTOR isoform X1 [K07204]
CHAC1 (129324643): glutathione-specific gamma-glutamylcyclotransferase 1 [K07232; EC 4.3.2.7]
CHAC2 (129334415): glutathione-specific gamma-glutamylcyclotransferase 2 [K07232; EC 4.3.2.7]
MLST8 (129338414): target of rapamycin complex subunit LST8 isoform X1 [K08266]
DDIT4 (129331699): DNA-damage-inducible transcript 4 [K08270]
GABARAP (129340432): gamma-aminobutyric acid receptor-associated protein [K08341]
GABARAPL2 (129344340): gamma-aminobutyric acid receptor-associated protein-like 2 [K08341]
129345753: gamma-aminobutyric acid receptor-associated protein-like 1 [K08341]
LONP1 (129331222): lon protease homolog, mitochondrial [K08675; EC 3.4.21.53]
EIF2AK3 (129337398): eukaryotic translation initiation factor 2-alpha kinase 3 isoform X1 [K08860; EC 2.7.11.1]
ATF5 (129340111): activating transcription factor 5 [K09044]
HSPA5 (129342048): endoplasmic reticulum chaperone BiP [K09490; EC 5.6.1.10]
TELO2 (129338321): telomere length regulation protein TEL2 homolog isoform X1 [K11137]
AKT1S1 (129338179): proline-rich AKT1 substrate 1 [K16184]
EIF2AK1 (129338531): eukaryotic translation initiation factor 2-alpha kinase 1 isoform X1 [K16194; EC 2.7.11.1]
EIF2AK2 (129325820): interferon-induced, double-stranded RNA-activated protein kinase [K16195; EC 2.7.11.1]
EIF2AK4 (129325282): eIF-2-alpha kinase GCN2 isoform X1 [K16196; EC 2.7.11.1]
PPP1R15B (129329718): protein phosphatase 1 regulatory subunit 15B [K17558]
TRIB3 (129330956): tribbles homolog 3 [K19518]
GRB10 (129337479): growth factor receptor-bound protein 10 isoform X1 [K20064]
129331074: DEP domain-containing mTOR-interacting protein-like [K20402]
DEPTOR (129334089): DEP domain-containing mTOR-interacting protein [K20402]
TTI1 (129329598): TELO2-interacting protein 1 homolog [K20403]
FGF21 (129340216): fibroblast growth factor 21 [K22429]
CHCHD2 (129345016): coiled-coil-helix-coiled-coil-helix domain-containing protein 2 [K22758]
CHCHD10 (129341255): coiled-coil-helix-coiled-coil-helix domain-containing protein 10 [K22759]
OMA1 (129330885): metalloendopeptidase OMA1, mitochondrial [K23010; EC 3.4.24.-]
